Pantothenate and coenzyme A biosynthesis III

Organism: Zea mays ver5
Source: Plant Reactome R-ZMY-1119394

Inferred computationally, by protein orthology, from the curated rice pathway; names of forms and residue numbers follow that pathway's proteins.

Parent pathway: Cofactor biosyntheses

Steps in order:

Reaction 1: pantoyl lactone+beta-alanine->pantothenate
Equation: pantoyl lactone + b-Ala → PanK
Compartment: cytosol
Catalysed by: Zm00001eb064670, pantoate-beta-alanine ligase activity (EC 6.3.2.1)
Where:
  pantoyl lactone = (R)-pantolactone
  b-Ala = beta-alanine zwitterion
  PanK = (R)-pantothenate
Leads to: step 2

Reaction 2: Pantothenate kinase
Equation: PanK + ATP → ADP + PPanK
Compartment: cytosol
Catalysed by: Pantothenate kinase.
Where:
  PPanK = (R)-4'-phosphonatopantothenate(3-)
  Pantothenate kinase. = any of Zm00001eb381870, Zm00001eb319630, Zm00001eb102380, Zm00001eb036480
Follows, from another pathway: Pantoate--beta-alanine ligase (in Pantothenate biosynthesis I)

Participating genes (5): Zm00001eb036480, Zm00001eb064670, Zm00001eb102380, Zm00001eb319630, Zm00001eb381870